A KEGG organism pathway
Organism: Paracoccus homiensis (Prokaryotes > Bacteria > Alphaproteobacteria > Paracoccus)
The steps and any description are KEGG's general ones. This genome's genes are matched to them by orthology.
Only part of this genome's gene assignments is listed here.

[Reactions]
  O-Phospho-4-hydroxy-L-threonine => 2-Amino-3-oxo-4-phosphonooxybutyrate. O-Phospho-4-hydroxy-L-threonine + NAD+ <=> 2-Amino-3-oxo-4-phosphonooxybutyrate + NADH + H+ (R05681, EC 1.1.1.262). Catalysed by 4-hydroxythreonine-4-phosphate dehydrogenase: pdxA (ACLISE_01225).
  2-Amino-3-oxo-4-phosphonooxybutyrate => 3-Amino-2-oxopropyl phosphate. 2-Amino-3-oxo-4-phosphonooxybutyrate <=> 3-Amino-2-oxopropyl phosphate + CO2 (R07406, EC 1.1.1.262). Catalysed by 4-hydroxythreonine-4-phosphate dehydrogenase: pdxA.
  Pyridoxine phosphate => Pyridoxal phosphate. Pyridoxine phosphate + Oxygen <=> Hydrogen peroxide + Pyridoxal phosphate (R00278, EC 1.4.3.5). Catalysed by pyridoxamine 5'-phosphate oxidase: pdxH (ACLISE_06780).
  O-Phospho-4-hydroxy-L-threonine => 4-Hydroxy-L-threonine. O-Phospho-4-hydroxy-L-threonine + H2O <=> 4-Hydroxy-L-threonine + Orthophosphate (R05086, EC 4.2.3.1). Catalysed by threonine synthase: thrC (ACLISE_01745).
  Pyridoxine <=> Pyridoxal. Pyridoxine + Oxygen <=> Pyridoxal + Hydrogen peroxide (R01711, EC 1.4.3.5). Catalysed by pyridoxamine 5'-phosphate oxidase: pdxH.
  Pyridoxamine phosphate => Pyridoxal phosphate. Pyridoxamine phosphate + H2O + Oxygen <=> Pyridoxal phosphate + Ammonia + Hydrogen peroxide (R00277, EC 1.4.3.5). Catalysed by pyridoxamine 5'-phosphate oxidase: pdxH.
  Pyridoxamine <=> Pyridoxal. Pyridoxamine + H2O + Oxygen <=> Pyridoxal + Ammonia + Hydrogen peroxide (R01710, EC 1.4.3.5). Catalysed by pyridoxamine 5'-phosphate oxidase: pdxH.

This pathway is Vitamin B6 metabolism - Paracoccus homiensis.
KEGG pathway phoi00750
Class: Metabolism > Metabolism of cofactors and vitamins
